MapMan bin: Solute transport > channels > MIP family > tonoplast intrinsic protein (TIP)
Species: Oryza sativa Kitaake
Database: MapMan bin assignment (PLAZA 5.0)
Identifier: 24.3.1.3
Parent bin: Solute transport > channels > MIP family

Genes assigned to this bin (10):
OsKitaake06g142900, OsKitaake04g216900, OsKitaake10g142700, OsKitaake01g492800, OsKitaake05g081300, OsKitaake01g092900, OsKitaake01g093000, OsKitaake02g274600, OsKitaake03g037800, OsKitaake04g203000
